Styrene degradation in Vagococcus vulneris
Subsystem of 1977869.3 (emmamglass/ProbioticsAndWomensHealth), a genome-scale metabolic model of Vagococcus vulneris. It holds 3 reactions and 5 genes.
The model file names no subsystems; reactions are grouped by the subsystem or pathway that their identifiers have in BiGG, VMH, KEGG or MetaCyc, so a group may be only a fragment of its pathway.
Identifiers like lagg:B0E33_10030 are KEGG genes, often of other species, which seem to stand in for this genome's matching genes.

1. Acrylamidase, EC 3.5.1.4
   Acrylamide + H2O => NH3 + Acrylate  (cytosol)
   Genes: lagg:B0E33_10030 or vcp:H9L18_07105 or lzy:LZ3411_2107

2. rxn03798, EC 2.8.3.1
   Acetate + Lactoyl-CoA <=> Acetyl-CoA + L-Lactate  (cytosol)
   Genes: cml:BN424_857

3. rxn03704, EC 1.13.11.2
   3-Vinylcatechol + O2 => 2-Hydroxy-6-oxoocta-2,4,7-trienoate + H+  (cytosol)
   Genes: vpi:BW732_09100

Genes: lagg:B0E33_10030, vcp:H9L18_07105, lzy:LZ3411_2107, cml:BN424_857, vpi:BW732_09100